Organism: Bradyrhizobium canariense. Proteins placed by automatic annotation (unreviewed entries).

Sub-pathway: lipid IV(A) from (3R)-3-hydroxytetradecanoyl-[acyl-carrier-protein] and UDP-N-acetyl-alpha-D-glucosamine
Step 2 of 6: UDP-3-O-acyl-N-acetylglucosamine deacetylase (EC 3.5.1.108). Genes: lpxC (SAMN05444158_3565, A0A1H1VWF4)
  a UDP-3-O-[(3R)-3-hydroxyacyl]-N-acetyl-alpha-D-glucosamine + H2O = a UDP-3-O-[(3R)-3-hydroxyacyl]-alpha-D-glucosamine + acetate [RHEA:67816]
Step 6 of 6: tetraacyldisaccharide 4'-kinase (EC 2.7.1.130). Genes: lpxK (SAMN05444158_3703, A0A1H1W753)
  a lipid A disaccharide + ATP = a lipid IVA + ADP + H(+) [RHEA:67840]

Pathway: lipid IV(A) biosynthesis (glycolipid biosynthesis) in Bradyrhizobium canariense.
